Path2Models BMID000000141629: Reactions with no subsystem (part 5 of 7)
Organism: Ralstonia solanacearum PSI07
959 reactions and 830 genes.

551. MNXR64047_i, EC 2.3.1.41
   a cis-delta13-C32:1-[acp] + a malonyl-[acp] ⇌ a cis-delta15-3-oxo-C34:1-[acp] + CO(2) + holo-[acyl-carrier protein]  (intracellular)
   Genes: MetaCyc_GJJ9_2381_MONOMER or MetaCyc_GJJ9_2385_MONOMER or MetaCyc_GJJ9_2990_MONOMER or MetaCyc_GJJ9_3567_MONOMER or MetaCyc_GJJ9_4117_MONOMER

552. MNXR64038_i, EC 2.3.1.41
   a cis-docos-3-enoyl-[acp] + a malonyl-[acp] ⇌ a cis-delta5-3-oxo-C24:1-[acp] + CO(2) + holo-[acyl-carrier protein]  (intracellular)
   Genes: MetaCyc_GJJ9_2381_MONOMER or MetaCyc_GJJ9_2385_MONOMER or MetaCyc_GJJ9_2990_MONOMER or MetaCyc_GJJ9_3567_MONOMER or MetaCyc_GJJ9_4117_MONOMER

553. MNXR64080_i, EC 1.1.1.100
   H(+) + a cis-delta5-3-oxo-C24:1-[acp] + NADPH ⇌ a cis-delta5-3-hydroxyC24:1-[acp] + NADP(+)  (intracellular)
   Genes: MetaCyc_GJJ9_1672_MONOMER

554. MNXR24130_i, EC 1.1.1.100
   H(+) + a 3-oxo-cis-Δ5-dodecenoyl-[acp] + NADPH ⇌ a 3R-hydroxy cis Δ5-dodecenoyl-[acp] + NADP(+)  (intracellular)
   Genes: MetaCyc_GJJ9_1672_MONOMER or MetaCyc_GJJ9_110_MONOMER or MetaCyc_GJJ9_343_MONOMER or MetaCyc_GJJ9_1245_MONOMER or MetaCyc_GJJ9_2383_MONOMER or MetaCyc_GJJ9_2868_MONOMER or MetaCyc_GJJ9_2982_MONOMER or MetaCyc_GJJ9_3698_MONOMER

555. MNXR24131_i, EC 4.2.1.59
   a trans-Δ3-cis-Δ5-dodecenoyl-[acp] + H2O ⇌ a 3R-hydroxy cis Δ5-dodecenoyl-[acp]  (intracellular)

556. MNXR64011_i, EC 1.1.1.100
   H(+) + a cis,cis-delta13,31-3-oxo-C50:2-[acp] + NADPH ⇌ a cis,cis-delta13,31-3-hydroxy C50:2-[acp] + NADP(+)  (intracellular)
   Genes: MetaCyc_GJJ9_1672_MONOMER or MetaCyc_GJJ9_110_MONOMER or MetaCyc_GJJ9_343_MONOMER or MetaCyc_GJJ9_1245_MONOMER or MetaCyc_GJJ9_2383_MONOMER or MetaCyc_GJJ9_2868_MONOMER or MetaCyc_GJJ9_2982_MONOMER or MetaCyc_GJJ9_3698_MONOMER

557. MNXR20967_i, EC 1.3.1.10
   H(+) + a trans-Δ3-cis-Δ7-tetradecenoyl-[acp] + NADPH ⇌ a cis-Δ7-tetradecenoyl-[acp] + NADP(+)  (intracellular)

558. MNXR37316_i, EC 2.3.1.41
   a 3-oxo-cis-Δ9-hexadecenoyl-[acp] + CO(2) + holo-[acyl-carrier protein] ⇌ a cis-Δ7-tetradecenoyl-[acp] + a malonyl-[acp]  (intracellular)

559. MNXR24531_i, EC 2.3.1.41
   CoA + CO(2) + a 3-oxo-behenoyl-[acp] ⇌ icosanoyl-CoA(4-) + a malonyl-[acp]  (intracellular)
   Genes: MetaCyc_GJJ9_2381_MONOMER or MetaCyc_GJJ9_2385_MONOMER or MetaCyc_GJJ9_2990_MONOMER or MetaCyc_GJJ9_3567_MONOMER or MetaCyc_GJJ9_4117_MONOMER

560. MNXR61508_i, EC 2.3.1.41
   CO(2) + a 3-oxoacyl-[acp] + holo-[acyl-carrier protein] ⇌ a malonyl-[acp] + acyl-[acyl-carrier protein]  (intracellular)
   Genes: MetaCyc_GJJ9_2381_MONOMER or MetaCyc_GJJ9_2385_MONOMER or MetaCyc_GJJ9_2990_MONOMER or MetaCyc_GJJ9_3567_MONOMER or MetaCyc_GJJ9_4117_MONOMER

561. MNXR47463_i, EC 2.3.1.41
   CO(2) + an acetoacetyl-[acp] + holo-[acyl-carrier protein] ⇌ acetyl-[acyl-carrier protein] + a malonyl-[acp]  (intracellular)

562. MNXR64018_i, EC 2.3.1.41
   a cis-delta19-C38:1-[acp] + a malonyl-[acp] ⇌ a cis-delta21-3-oxo-C40:1-[acp] + CO(2) + holo-[acyl-carrier protein]  (intracellular)

563. MNXR64043_i, EC 1.1.1.100
   H(+) + a cis-delta21-3-oxo-C40:1-[acp] + NADPH ⇌ a cis-delta21-3-hydroxyC40:1-[acp] + NADP(+)  (intracellular)
   Genes: MetaCyc_GJJ9_1672_MONOMER

564. MNXR24442_i, EC 1.1.1.100
   NADPH + a 3-oxo-behenoyl-[acp] ⇌ NADP(+) + a (R)-3-hydroxybehenoyl-[acp]  (intracellular)
   Genes: MetaCyc_GJJ9_1672_MONOMER or MetaCyc_GJJ9_110_MONOMER or MetaCyc_GJJ9_343_MONOMER or MetaCyc_GJJ9_1245_MONOMER or MetaCyc_GJJ9_2383_MONOMER or MetaCyc_GJJ9_2868_MONOMER or MetaCyc_GJJ9_2982_MONOMER or MetaCyc_GJJ9_3698_MONOMER

565. MNXR20971_i, EC 1.3.1.10
   H(+) + a trans-Δ3-cis-Δ9-hexadecenoyl-[acp] + NADPH ⇌ NADP(+) + a palmitoleoyl-[acp]  (intracellular)

566. MNXR23868_i, EC 1.1.1.100
   H(+) + NADPH + a 3-oxo-octanoyl-[acp] ⇌ a (R)-3-hydroxyoctanoyl-[acp] + NADP(+)  (intracellular)
   Genes: MetaCyc_GJJ9_1672_MONOMER

567. MNXR20007_i, EC 4.2.1.59
   H2O + a trans oct-2-enoyl-[acp] ⇌ a (R)-3-hydroxyoctanoyl-[acp]  (intracellular)

568. MNXR64037_i, EC 1.1.1.100
   H(+) + a cis,cis-delta9,21-3-oxo-C40:2-[acp] + NADPH ⇌ a cis,cis-delta9,21-3-hydroxyC40:2-[acp] + NADP(+)  (intracellular)
   Genes: MetaCyc_GJJ9_1672_MONOMER or MetaCyc_GJJ9_110_MONOMER or MetaCyc_GJJ9_343_MONOMER or MetaCyc_GJJ9_1245_MONOMER or MetaCyc_GJJ9_2383_MONOMER or MetaCyc_GJJ9_2868_MONOMER or MetaCyc_GJJ9_2982_MONOMER or MetaCyc_GJJ9_3698_MONOMER

569. MNXR23871_i, EC 1.1.1.100
   H(+) + NADPH + a 3-oxo-decanoyl-[acp] ⇌ NADP(+) + an (R)-3-hydroxydecanoyl-[acp]  (intracellular)
   Genes: MetaCyc_GJJ9_1672_MONOMER

570. MNXR20342_i, EC 4.2.1.59
   H2O + a trans-Δ2-decenoyl-[acp] ⇌ an (R)-3-hydroxydecanoyl-[acp]  (intracellular)

571. MNXR64025_i, EC 1.1.1.100
   H(+) + a cis,cis-delta17,35-3-oxo-C54:2-[acp] + NADPH ⇌ a cis,cis-delta17,35-3-hydroxyC54:2-[acp] + NADP(+)  (intracellular)
   Genes: MetaCyc_GJJ9_1672_MONOMER or MetaCyc_GJJ9_110_MONOMER or MetaCyc_GJJ9_343_MONOMER or MetaCyc_GJJ9_1245_MONOMER or MetaCyc_GJJ9_2383_MONOMER or MetaCyc_GJJ9_2868_MONOMER or MetaCyc_GJJ9_2982_MONOMER or MetaCyc_GJJ9_3698_MONOMER

572. MNXR64058_i, EC 1.1.1.100
   H(+) + a cis,cis-delta5,17-3-oxo-C36:2-[acp] + NADPH ⇌ a cis,cis-delta5,17-3-hydroxyC36:2[acp] + NADP(+)  (intracellular)
   Genes: MetaCyc_GJJ9_1672_MONOMER or MetaCyc_GJJ9_110_MONOMER or MetaCyc_GJJ9_343_MONOMER or MetaCyc_GJJ9_1245_MONOMER or MetaCyc_GJJ9_2383_MONOMER or MetaCyc_GJJ9_2868_MONOMER or MetaCyc_GJJ9_2982_MONOMER or MetaCyc_GJJ9_3698_MONOMER

573. MNXR64075_i, EC 1.1.1.100
   H(+) + a cis,cis-delta11,23-3-oxo-C42:2-[acp] + NADPH ⇌ a cis,cis-delta11,23-3-hydroxyC42:2-[acp] + NADP(+)  (intracellular)
   Genes: MetaCyc_GJJ9_1672_MONOMER or MetaCyc_GJJ9_110_MONOMER or MetaCyc_GJJ9_343_MONOMER or MetaCyc_GJJ9_1245_MONOMER or MetaCyc_GJJ9_2383_MONOMER or MetaCyc_GJJ9_2868_MONOMER or MetaCyc_GJJ9_2982_MONOMER or MetaCyc_GJJ9_3698_MONOMER

574. MNXR62733_i, EC 1.1.1.100
   H(+) + NADPH + 3-oxo-eicosatrienoyl-CoA ⇌ NADP(+) + 3-hydroxy-eicosatrienoyl-CoA  (intracellular)
   Genes: MetaCyc_GJJ9_1672_MONOMER or MetaCyc_GJJ9_110_MONOMER or MetaCyc_GJJ9_343_MONOMER or MetaCyc_GJJ9_1245_MONOMER or MetaCyc_GJJ9_2383_MONOMER or MetaCyc_GJJ9_2868_MONOMER or MetaCyc_GJJ9_2982_MONOMER or MetaCyc_GJJ9_3698_MONOMER

575. MNXR23864_i, EC 1.1.1.100
   H(+) + NADPH + a 3-oxo-hexanoyl-[acp] ⇌ an (R)-3-hydroxyhexanoyl-[acp] + NADP(+)  (intracellular)
   Genes: MetaCyc_GJJ9_1672_MONOMER

576. MNXR23865_i, EC 4.2.1.59
   H2O + a trans hex-2-enoyl-[acp] ⇌ an (R)-3-hydroxyhexanoyl-[acp]  (intracellular)

577. MNXR20969_i, EC 1.1.1.100
   H(+) + a 3-oxo-cis-Δ9-hexadecenoyl-[acp] + NADPH ⇌ a 3R-hydroxy cis Δ9-hexadecenoyl-[acp] + NADP(+)  (intracellular)
   Genes: MetaCyc_GJJ9_1672_MONOMER

578. MNXR20970_i, EC 4.2.1.59
   a 3R-hydroxy cis Δ9-hexadecenoyl-[acp] ⇌ a trans-Δ3-cis-Δ9-hexadecenoyl-[acp] + H2O  (intracellular)

579. MNXR62742_i, EC 1.1.1.100
   H(+) + NADPH + a 3-oxo-docosapentaenoyl [acp] ⇌ NADP(+) + 3R-hydroxy-docosapentaenoyl [acp]  (intracellular)
   Genes: MetaCyc_GJJ9_1672_MONOMER

580. MNXR64056_i, EC 1.1.1.100
   H(+) + a cis,cis-delta7,25-3-oxo-C44:2-[acp] + NADPH ⇌ a cis,cis-delta7,25-3-hydroxyC44:2-[acp] + NADP(+)  (intracellular)
   Genes: MetaCyc_GJJ9_1672_MONOMER or MetaCyc_GJJ9_110_MONOMER or MetaCyc_GJJ9_343_MONOMER or MetaCyc_GJJ9_1245_MONOMER or MetaCyc_GJJ9_2383_MONOMER or MetaCyc_GJJ9_2868_MONOMER or MetaCyc_GJJ9_2982_MONOMER or MetaCyc_GJJ9_3698_MONOMER

581. MNXR64017_i, EC 1.1.1.100
   H(+) + a cis,cis-delta15,33-3-oxo-C52:2-[acp] + NADPH ⇌ a cis,cis-delta15,33-3-hydroxy C52:2-[acp] + NADP(+)  (intracellular)
   Genes: MetaCyc_GJJ9_1672_MONOMER or MetaCyc_GJJ9_110_MONOMER or MetaCyc_GJJ9_343_MONOMER or MetaCyc_GJJ9_1245_MONOMER or MetaCyc_GJJ9_2383_MONOMER or MetaCyc_GJJ9_2868_MONOMER or MetaCyc_GJJ9_2982_MONOMER or MetaCyc_GJJ9_3698_MONOMER

582. MNXR64024_i, EC 1.1.1.100
   H(+) + a cis,cis-delta5,23-3-oxo-C42:2-[acp] + NADPH ⇌ a cis,cis-delta5,23-3-hydroxyC42:2-[acp] + NADP(+)  (intracellular)
   Genes: MetaCyc_GJJ9_1672_MONOMER or MetaCyc_GJJ9_110_MONOMER or MetaCyc_GJJ9_343_MONOMER or MetaCyc_GJJ9_1245_MONOMER or MetaCyc_GJJ9_2383_MONOMER or MetaCyc_GJJ9_2868_MONOMER or MetaCyc_GJJ9_2982_MONOMER or MetaCyc_GJJ9_3698_MONOMER

583. MNXR64091_i, EC 1.1.1.100
   H(+) + a cis,cis-delta19,31-3-oxo-C50:2-[acp] + NADPH ⇌ a cis,cis-delta19,31-3-hydroxyC50:2-[acp] + NADP(+)  (intracellular)
   Genes: MetaCyc_GJJ9_1672_MONOMER or MetaCyc_GJJ9_110_MONOMER or MetaCyc_GJJ9_343_MONOMER or MetaCyc_GJJ9_1245_MONOMER or MetaCyc_GJJ9_2383_MONOMER or MetaCyc_GJJ9_2868_MONOMER or MetaCyc_GJJ9_2982_MONOMER or MetaCyc_GJJ9_3698_MONOMER

584. MNXR21510_i, EC 1.1.1.100
   H(+) + a 3-oxo-pimelyl-[acp] methyl ester + NADPH ⇌ a 3R-hydroxypimelyl-[acp] methyl ester + NADP(+)  (intracellular)
   Genes: MetaCyc_GJJ9_1672_MONOMER

585. MNXR21511_i, EC 4.2.1.59
   a 3R-hydroxypimelyl-[acp] methyl ester ⇌ an enoylpimelyl-[acp] methyl ester + H2O  (intracellular)

586. MNXR64040_i, EC 1.1.1.100
   H(+) + a cis,cis-delta7,19-3-oxo-C38:2-[acp] + NADPH ⇌ a cis,cis-delta7,19-3-hydroxyC38:2-[acp] + NADP(+)  (intracellular)
   Genes: MetaCyc_GJJ9_1672_MONOMER or MetaCyc_GJJ9_110_MONOMER or MetaCyc_GJJ9_343_MONOMER or MetaCyc_GJJ9_1245_MONOMER or MetaCyc_GJJ9_2383_MONOMER or MetaCyc_GJJ9_2868_MONOMER or MetaCyc_GJJ9_2982_MONOMER or MetaCyc_GJJ9_3698_MONOMER

587. MNXR64074_i, EC 1.1.1.100
   H(+) + a cis,cis-delta21,39-3-oxo-C58:2-[acp] + NADPH ⇌ a cis,cis-delta21,39-3-hydroxyC58:2-[acp] + NADP(+)  (intracellular)
   Genes: MetaCyc_GJJ9_1672_MONOMER or MetaCyc_GJJ9_110_MONOMER or MetaCyc_GJJ9_343_MONOMER or MetaCyc_GJJ9_1245_MONOMER or MetaCyc_GJJ9_2383_MONOMER or MetaCyc_GJJ9_2868_MONOMER or MetaCyc_GJJ9_2982_MONOMER or MetaCyc_GJJ9_3698_MONOMER

588. MNXR64085_i, EC 1.1.1.100
   H(+) + a cis,cis-delta11,29-3-oxo-C48:2-[acp] + NADPH ⇌ a cis,cis-delta11,29-3-hydroxy C48:2-[acp] + NADP(+)  (intracellular)
   Genes: MetaCyc_GJJ9_1672_MONOMER or MetaCyc_GJJ9_110_MONOMER or MetaCyc_GJJ9_343_MONOMER or MetaCyc_GJJ9_1245_MONOMER or MetaCyc_GJJ9_2383_MONOMER or MetaCyc_GJJ9_2868_MONOMER or MetaCyc_GJJ9_2982_MONOMER or MetaCyc_GJJ9_3698_MONOMER

589. MNXR20965_i, EC 1.1.1.100
   H(+) + a 3-oxo-cis-Δ7-tetradecenoyl-[acp] + NADPH ⇌ a 3R-hydroxy cis Δ7-tetradecenoyl-[acp] + NADP(+)  (intracellular)
   Genes: MetaCyc_GJJ9_1672_MONOMER or MetaCyc_GJJ9_110_MONOMER or MetaCyc_GJJ9_343_MONOMER or MetaCyc_GJJ9_1245_MONOMER or MetaCyc_GJJ9_2383_MONOMER or MetaCyc_GJJ9_2868_MONOMER or MetaCyc_GJJ9_2982_MONOMER or MetaCyc_GJJ9_3698_MONOMER

590. MNXR20966_i, EC 4.2.1.59
   a 3R-hydroxy cis Δ7-tetradecenoyl-[acp] ⇌ a trans-Δ3-cis-Δ7-tetradecenoyl-[acp] + H2O  (intracellular)

591. MNXR23892_i, EC 1.1.1.100
   H(+) + a 3-oxo-cis-vaccenoyl-[acp] + NADPH ⇌ a (R)-3-hydroxy-cis-vaccenoyl-[acp] + NADP(+)  (intracellular)
   Genes: MetaCyc_GJJ9_1672_MONOMER

592. MNXR23893_i, EC 4.2.1.59
   a (R)-3-hydroxy-cis-vaccenoyl-[acp] ⇌ a cis-vaccen-2-enoyl-[acp] + H2O  (intracellular)

593. MNXR64031_i, EC 1.1.1.100
   H(+) + a cis,cis-delta13,25-3-oxo-C44:2-[acp] + NADPH ⇌ a cis,cis-delta13,25-3-hydroxyC44:2-[acp] + NADP(+)  (intracellular)
   Genes: MetaCyc_GJJ9_1672_MONOMER or MetaCyc_GJJ9_110_MONOMER or MetaCyc_GJJ9_343_MONOMER or MetaCyc_GJJ9_1245_MONOMER or MetaCyc_GJJ9_2383_MONOMER or MetaCyc_GJJ9_2868_MONOMER or MetaCyc_GJJ9_2982_MONOMER or MetaCyc_GJJ9_3698_MONOMER

594. MNXR23882_i, EC 1.1.1.100
   H(+) + NADPH + a 3-oxo-palmitoyl-[acp] ⇌ an (R)-3-hydroxypalmitoyl-[acp] + NADP(+)  (intracellular)
   Genes: MetaCyc_GJJ9_1672_MONOMER

595. MNXR20008_i, EC 4.2.1.59
   H2O + a trans hexadecenoyl-[acp] ⇌ an (R)-3-hydroxypalmitoyl-[acp]  (intracellular)

596. MNXR64021_i, EC 1.1.1.100
   H(+) + a cis-delta11-3-oxo-C30:1-[acp] + NADPH ⇌ a cis-delta11-3-hydroxyC30:1-[acp] + NADP(+)  (intracellular)
   Genes: MetaCyc_GJJ9_1672_MONOMER

597. MNXR64035_i, EC 1.1.1.100
   H(+) + a cis-delta9-3-oxo-C28:1-[acp] + NADPH ⇌ a cis-delta9-3-hydroxyC28:1-[acp] + NADP(+)  (intracellular)
   Genes: MetaCyc_GJJ9_1672_MONOMER

598. MNXR64079_i, EC 1.1.1.100
   H(+) + a cis,cis-delta17,29-3-oxo-C48:2-[acp] + NADPH ⇌ a cis,cis-delta17,29-3-hydroxyC48:2-[acp] + NADP(+)  (intracellular)
   Genes: MetaCyc_GJJ9_1672_MONOMER or MetaCyc_GJJ9_110_MONOMER or MetaCyc_GJJ9_343_MONOMER or MetaCyc_GJJ9_1245_MONOMER or MetaCyc_GJJ9_2383_MONOMER or MetaCyc_GJJ9_2868_MONOMER or MetaCyc_GJJ9_2982_MONOMER or MetaCyc_GJJ9_3698_MONOMER

599. MNXR64033_i, EC 2.3.1.41
   a cis-delta7-C26:1-[acp] + a malonyl-[acp] ⇌ a cis-delta9-3-oxo-C28:1-[acp] + CO(2) + holo-[acyl-carrier protein]  (intracellular)

600. MNXR37887_i, EC 3.1.2.14
   H2O + a palmitoyl-[acp] ⇌ H(+) + palmitate + holo-[acyl-carrier protein]  (intracellular)

601. MNXR37931_i
   a cis-Δ3-decenoyl-[acp] + a malonyl-[acp] ⇌ a 3-oxo-cis-Δ5-dodecenoyl-[acp] + CO(2) + holo-[acyl-carrier protein]  (intracellular)

602. MNXR37790_i
   a 3-oxo-petroslinoyl-[acp] + CO(2) + holo-[acyl-carrier protein] ⇌ a Δ4-hexadecenoyl-[acp] + a malonyl-[acp]  (intracellular)

603. MNXR38007_i, EC 2.3.1.51
   1-palmitoyl-sn-glycerol 3-phosphate + a palmitoyl-[acp] ⇌ dipalmitoyl phosphatidate + holo-[acyl-carrier protein]  (intracellular)
   Genes: MetaCyc_GJJ9_2718_MONOMER or MetaCyc_GJJ9_2887_MONOMER or MetaCyc_GJJ9_4890_MONOMER

604. MNXR63796_i, EC 2.3.1.41
   H(+) + a dodecanoyl-[acp] + malonyl-CoA ⇌ CoA + CO(2) + a 3-oxo-myristoyl-[acp]  (intracellular)
   Genes: MetaCyc_GJJ9_2381_MONOMER or MetaCyc_GJJ9_2385_MONOMER or MetaCyc_GJJ9_2990_MONOMER or MetaCyc_GJJ9_3567_MONOMER or MetaCyc_GJJ9_4117_MONOMER

605. MNXR22886_i, EC 4.1.1.72
   H(+) + 3-methyl-2-oxobutanoate ⇌ CO(2) + isobutyraldehyde  (intracellular)

606. MNXR20554_i, EC 1.2.4.4
   (S)-3-methyl-2-oxovalerate + an [apo BCAA dehydrogenase E2 protein] N6-lipoyl-L-lysine ⇌ [lipoamide acyltransferase] N6-S-[2-methylbutanoyl]dihydrolipoyl-L-lysine + CO(2)  (intracellular)

607. MNXR37192_i, EC 2.3.1.168
   2-methylbutanoyl-CoA + an [apo BCAA dehydrogenase E2 protein] N6-dihydrolipoyl-L-lysine ⇌ [lipoamide acyltransferase] N6-S-[2-methylbutanoyl]dihydrolipoyl-L-lysine + CoA  (intracellular)

608. (S)-3-methyl-2-oxopentanoate:NAD+ 2-oxidoreductase (CoA-methylbutanoylating), EC 1.2.1.-, 1.2.1.25
   CoA + (S)-3-methyl-2-oxovalerate + NAD(+) ⇌ NADH(2-) + CO(2) + 2-methylbutanoyl-CoA  (intracellular)
   Genes: MetaCyc_GJJ9_1859_MONOMER

609. (R,R)-tartrate carboxy-lyase (D-glycerate-forming), EC 4.1.1.73
   H(+) + L-tartrate ⇌ CO(2) + D-glycerate  (intracellular)
   Genes: MetaCyc_GJJ9_4427_MONOMER or MetaCyc_GJJ9_5101_MONOMER

610. MNXR7076_i, EC 4.1.1.68
   H(+) + (3E)-5-oxopent-3-ene-1,2,5-tricarboxylate ⇌ CO(2) + 2-oxohept-3-enedioate  (intracellular)
   Genes: MetaCyc_GJJ9_2980_MONOMER

611. MNXR24112_i, EC 1.2.4.1
   H(+) + pyruvate + a [pyruvate dehydrogenase E2 protein] N6-lipoyl-L-lysine ⇌ CO(2) + a [pyruvate dehydrogenase E2 protein] N6-S-acetyldihydrolipoyl-L-lysine  (intracellular)
   Genes: MetaCyc_GJJ9_1707_MONOMER or MetaCyc_GJJ9_1858_MONOMER

612. MNXR62612_i
   Thiamine diphosphate + a [pyruvate dehydrogenase E2 protein] N6-S-acetyldihydrolipoyl-L-lysine ⇌ a [pyruvate dehydrogenase E2 protein] N6-lipoyl-L-lysine + 2-Hydroxyethyl-ThPP  (intracellular)
   Genes: MetaCyc_GJJ9_1707_MONOMER or MetaCyc_GJJ9_1858_MONOMER

613. 2-Acetolactate pyruvate-lyase (carboxylating), EC 2.2.1.6
   pyruvate + 2-Hydroxyethyl-ThPP ⇌ H(+) + 2-acetyllactate + Thiamine diphosphate  (intracellular)
   Genes: RPSI07_1351 or RPSI07_1352 or RPSI07_2013

614. MNXR57101_i, EC 2.7.6.2
   H(+) + AMP + Thiamine diphosphate ⇌ ATP + thiamine(1+)  (intracellular)

615. MNXR5047_i, EC 3.1.3.2
   H2O + thiamine(1+) monophosphate(2-) ⇌ thiamine(1+) + phosphate  (intracellular)
   Genes: MetaCyc_GJJ9_4600_MONOMER

616. RXN-13824
   precorrin-6B + S-adenosyl-L-methionine ⇌ precorrin-7: C44H52N4O14 + S-adenosyl-L-homocysteine + CO(2) + 3 H(+)  (intracellular)
   Genes: MetaCyc_GJJ9_3915_MONOMER

617. MNXR4115_i, EC 2.1.1.130
   H(+) + precorrin-3A(7-) + S-adenosyl-L-homocysteine ⇌ S-adenosyl-L-methionine + precorrin-2(7-)  (intracellular)
   Genes: MetaCyc_GJJ9_3912_MONOMER

618. MNXR61481_i, EC 2.1.1.113
   H(+) + S-adenosyl-L-homocysteine + a DNA-N4-methylcytosine ⇌ DNA-Cytosines + S-adenosyl-L-methionine  (intracellular)
   Genes: MetaCyc_GJJ9_227_MONOMER or MetaCyc_GJJ9_4973_MONOMER

619. MNXR57396_i, EC 2.1.1.193
   H(+) + N3-methyluracil1498 in 16S rRNA + S-adenosyl-L-homocysteine ⇌ uracil1498 in 16S rRNA + S-adenosyl-L-methionine  (intracellular)
   Genes: MetaCyc_GJJ9_752_MONOMER

620. 4-(phosphonooxy)threonine:NAD oxidoreductase, EC 1.1.1.262
   NADH(2-) + 3-ammonio-2-oxopropyl phosphate(1-) + CO(2) ⇌ 4-(phosphonooxy)-L-threonine + NAD(+)  (intracellular)
   Genes: MetaCyc_GJJ9_2892_MONOMER

621. MNXR61443_i, EC 1.1.1.178
   H(+) + NADH(2-) + 2-methylacetoacetyl-CoA(4-) ⇌ 2-methyl-3-hydroxybutyryl-CoA + NAD(+)  (intracellular)
   Genes: MetaCyc_GJJ9_935_MONOMER

622. MNXR64201_i, EC 4.2.1.17
   H2O + 2-methylbut-2-enoyl-CoA ⇌ 2-methyl-3-hydroxybutyryl-CoA  (intracellular)
   Genes: MetaCyc_GJJ9_3933_MONOMER or MetaCyc_GJJ9_633_MONOMER or MetaCyc_GJJ9_634_MONOMER or MetaCyc_GJJ9_1427_MONOMER or MetaCyc_GJJ9_2095_MONOMER or MetaCyc_GJJ9_2938_MONOMER or MetaCyc_GJJ9_3145_MONOMER or MetaCyc_GJJ9_3185_MONOMER or MetaCyc_GJJ9_3475_MONOMER or MetaCyc_GJJ9_3598_MONOMER or MetaCyc_GJJ9_3932_MONOMER or MetaCyc_GJJ9_3979_MONOMER

623. MNXR62675_i, EC 1.2.1.-
   H(+) + NADH(2-) + propanoyl-CoA ⇌ CoA + NAD(+) + propanal  (intracellular)

624. L-iditol:NAD+ 2-oxidoreductase, EC 1.1.1.14
   H(+) + NADH(2-) + L-sorbopyranose ⇌ L-iditol + NAD(+)  (intracellular)
   Genes: MetaCyc_GJJ9_4036_MONOMER

625. RXN66-479
   phytenal: C20H38O + NAD(+) + H2O ⇌ phytenate: C20H37O2 + NADH(2-) + 2 H(+)  (intracellular)
   Genes: MetaCyc_GJJ9_355_MONOMER or MetaCyc_GJJ9_1128_MONOMER or MetaCyc_GJJ9_1933_MONOMER or MetaCyc_GJJ9_3250_MONOMER or MetaCyc_GJJ9_5075_MONOMER

626. MNXR22320_i, EC 1.1.1.35
   H(+) + NADH(2-) + 3,24-dioxocholest-4-en-26-oyl-CoA ⇌ NAD(+) + 24-hydroxy-3-oxocholest-4-en-26-oyl-CoA  (intracellular)
   Genes: MetaCyc_GJJ9_3473_MONOMER or MetaCyc_GJJ9_935_MONOMER or MetaCyc_GJJ9_1823_MONOMER or MetaCyc_GJJ9_2940_MONOMER

627. MNXR22345_i, EC 1.1.1.35
   H(+) + NADH(2-) + 3-[(3aS,4S,5R,7aS)-5-hydroxy-7a-methyl-1-oxo-octahydro-1H-inden-4-yl]-3-oxopropanoyl-CoA ⇌ NAD(+) + 3-[(3aS,4S,5R,7aS)-5-hydroxy-7a-methyl-1-oxo-octahydro-1H-inden-4-yl]-3-hydroxypropanoyl-CoA  (intracellular)
   Genes: MetaCyc_GJJ9_3473_MONOMER or MetaCyc_GJJ9_935_MONOMER or MetaCyc_GJJ9_1823_MONOMER or MetaCyc_GJJ9_2940_MONOMER

628. MNXR22344_i, EC 4.2.1.-
   H2O + (2E)-3-[(3aS,4S,5R,7aS)-5-hydroxy-7a-methyl-1-oxo-octahydro-1H-inden-4-yl]prop-2-enoyl-CoA ⇌ 3-[(3aS,4S,5R,7aS)-5-hydroxy-7a-methyl-1-oxo-octahydro-1H-inden-4-yl]-3-hydroxypropanoyl-CoA  (intracellular)

629. MNXR24001_i, EC 1.2.1.3
   H2O + NAD(+) + 3-dimethylsulfoniopropionaldehyde ⇌ 2 H(+) + NADH(2-) + S,S-dimethyl-beta-propiothetin  (intracellular)
   Genes: MetaCyc_GJJ9_355_MONOMER or MetaCyc_GJJ9_1128_MONOMER or MetaCyc_GJJ9_1933_MONOMER or MetaCyc_GJJ9_3250_MONOMER or MetaCyc_GJJ9_5075_MONOMER

630. MNXR62610_i, EC 1.1.1.35
   H(+) + NADH(2-) + 3-oxodecanoyl-CoA ⇌ (S)-3-hydroxydecanoyl-CoA + NAD(+)  (intracellular)
   Genes: MetaCyc_GJJ9_3473_MONOMER

631. MNXR22555_i, EC 1.2.1.3
   H2O + D-glyceraldehyde 3-phosphate + NAD(+) ⇌ 2 H(+) + NADH(2-) + 3-phospho-D-glycerate  (intracellular)
   Genes: MetaCyc_GJJ9_355_MONOMER or MetaCyc_GJJ9_1128_MONOMER or MetaCyc_GJJ9_1933_MONOMER or MetaCyc_GJJ9_3250_MONOMER or MetaCyc_GJJ9_5075_MONOMER

632. MNXR62629_i, EC 1.1.1.35
   H(+) + NADH(2-) + 3-oxohexanoyl-CoA ⇌ (S)-3-hydroxyhexanoyl-CoA + NAD(+)  (intracellular)
   Genes: MetaCyc_GJJ9_3473_MONOMER

633. MNXR21331_i, EC 1.1.1.35
   H(+) + NADH(2-) + 4-hydroxybenzoyl-acetyl-CoA ⇌ 3-(4-hydroxyphenyl)-3-hydroxy-propionyl-CoA + NAD(+)  (intracellular)
   Genes: MetaCyc_GJJ9_3473_MONOMER or MetaCyc_GJJ9_935_MONOMER or MetaCyc_GJJ9_1823_MONOMER or MetaCyc_GJJ9_2940_MONOMER

634. MNXR21330_i, EC 4.2.1.17
   H2O + 4-coumaroyl-CoA ⇌ 3-(4-hydroxyphenyl)-3-hydroxy-propionyl-CoA  (intracellular)
   Genes: MetaCyc_GJJ9_3933_MONOMER or MetaCyc_GJJ9_633_MONOMER or MetaCyc_GJJ9_634_MONOMER or MetaCyc_GJJ9_1427_MONOMER or MetaCyc_GJJ9_2095_MONOMER or MetaCyc_GJJ9_2938_MONOMER or MetaCyc_GJJ9_3145_MONOMER or MetaCyc_GJJ9_3185_MONOMER or MetaCyc_GJJ9_3475_MONOMER or MetaCyc_GJJ9_3598_MONOMER or MetaCyc_GJJ9_3932_MONOMER or MetaCyc_GJJ9_3979_MONOMER

635. MNXR62414_i, EC 1.2.1.3
   2 H(+) + NADH(2-) + (2-trans-6-trans)-farnesoate ⇌ (2E,6E)-farnesal + H2O + NAD(+)  (intracellular)
   Genes: MetaCyc_GJJ9_355_MONOMER or MetaCyc_GJJ9_1128_MONOMER or MetaCyc_GJJ9_1933_MONOMER or MetaCyc_GJJ9_3250_MONOMER or MetaCyc_GJJ9_5075_MONOMER

636. MNXR20704_i, EC 1.2.1.3
   H2O + octanal + NAD(+) ⇌ 2 H(+) + NADH(2-) + octanoate  (intracellular)
   Genes: MetaCyc_GJJ9_355_MONOMER or MetaCyc_GJJ9_1128_MONOMER or MetaCyc_GJJ9_1933_MONOMER or MetaCyc_GJJ9_3250_MONOMER or MetaCyc_GJJ9_5075_MONOMER

637. MNXR23091_i, EC 1.2.1.-
   2 H2O + L-1-piperideine-6-carboxylate + NAD(+) ⇌ H(+) + NADH(2-) + L-2-aminoadipate  (intracellular)
   Genes: MetaCyc_GJJ9_5075_MONOMER

638. MNXR2041_i, EC 6.2.1.2, 6.2.1.3
   diphosphate(3-) + AMP + octanoyl-CoA(4-) ⇌ CoA + ATP + octanoate  (intracellular)
   Genes: MetaCyc_GJJ9_2974_MONOMER

639. RXN66-480
   phytenate: C20H37O2 + ATP + CoA ⇌ phytenoyl-CoA: C41H68N7O17P3S + AMP + diphosphate(3-)  (intracellular)
   Genes: MetaCyc_GJJ9_2974_MONOMER or MetaCyc_GJJ9_655_MONOMER or MetaCyc_GJJ9_2607_MONOMER or MetaCyc_GJJ9_2871_MONOMER or MetaCyc_GJJ9_3352_MONOMER or MetaCyc_GJJ9_3600_MONOMER

640. MNXR22988_i, EC 6.2.1.3
   diphosphate(3-) + AMP + acyl-CoA ⇌ CoA + ATP + oleate  (intracellular)
   Genes: MetaCyc_GJJ9_2974_MONOMER or MetaCyc_GJJ9_655_MONOMER or MetaCyc_GJJ9_2607_MONOMER or MetaCyc_GJJ9_2871_MONOMER or MetaCyc_GJJ9_3352_MONOMER or MetaCyc_GJJ9_3600_MONOMER

641. MNXR2010_i, EC 6.2.1.3
   diphosphate(3-) + AMP + oleoyl-CoA(4-) ⇌ CoA + ATP + oleate  (intracellular)
   Genes: MetaCyc_GJJ9_2974_MONOMER or MetaCyc_GJJ9_655_MONOMER or MetaCyc_GJJ9_2607_MONOMER or MetaCyc_GJJ9_2871_MONOMER or MetaCyc_GJJ9_3352_MONOMER or MetaCyc_GJJ9_3600_MONOMER

642. MNXR22237_i, EC 3.1.1.1
   H2O + an all-trans-retinyl ester ⇌ oleate + all-trans-retinol  (intracellular)
   Genes: MetaCyc_GJJ9_1665_MONOMER

643. MNXR55353_i, EC 6.2.1.3
   diphosphate(3-) + (Z)-15-tetracosenoyl-CoA + AMP ⇌ CoA + ATP + nervonate  (intracellular)
   Genes: MetaCyc_GJJ9_2974_MONOMER or MetaCyc_GJJ9_655_MONOMER or MetaCyc_GJJ9_2607_MONOMER or MetaCyc_GJJ9_2871_MONOMER or MetaCyc_GJJ9_3352_MONOMER or MetaCyc_GJJ9_3600_MONOMER

644. RXN66-484
   pristanate + CoA + ATP ⇌ pristanoyl-CoA + diphosphate(3-) + AMP  (intracellular)
   Genes: MetaCyc_GJJ9_2974_MONOMER

645. MNXR22341_i, EC 6.2.1.3
   diphosphate(3-) + AMP + 3-[(3aS,4S,7aS)-7a-methyl-1,5-dioxo-octahydro-1H-inden-4-yl]propanoyl-CoA ⇌ CoA + ATP + 9,17-dioxo-1,2,3,4,10,19-hexanorandrostan-5-oate  (intracellular)
   Genes: MetaCyc_GJJ9_2974_MONOMER or MetaCyc_GJJ9_655_MONOMER or MetaCyc_GJJ9_2607_MONOMER or MetaCyc_GJJ9_2871_MONOMER or MetaCyc_GJJ9_3352_MONOMER or MetaCyc_GJJ9_3600_MONOMER

646. MNXR62670_i, EC 6.2.1.3
   2 H(+) + 3-oxocholest-4-en-26-oate + CoA + ATP ⇌ diphosphate(3-) + AMP + 3-oxocholest-4-en-26-oyl-CoA  (intracellular)
   Genes: MetaCyc_GJJ9_2974_MONOMER or MetaCyc_GJJ9_655_MONOMER or MetaCyc_GJJ9_2607_MONOMER or MetaCyc_GJJ9_2871_MONOMER or MetaCyc_GJJ9_3352_MONOMER or MetaCyc_GJJ9_3600_MONOMER

647. MNXR62077_i, EC 6.2.1.17
   diphosphate(3-) + AMP + propanoyl-CoA ⇌ CoA + ATP + propionate  (intracellular)
   Genes: MetaCyc_GJJ9_1573_MONOMER

648. MNXR21232_i
   H(+) + ATP + salicylate ⇌ diphosphate(3-) + salicylate-adenylate  (intracellular)

649. MNXR62461_i
   H(+) + AMP + 2-hydroxybenzoyl-CoA ⇌ CoA + salicylate-adenylate  (intracellular)
   Genes: MetaCyc_GJJ9_4310_MONOMER

650. MNXR22359_i, EC 6.2.1.-
   diphosphate(3-) + AMP + 3,24-dioxocholest-4-en-26-oyl-CoA ⇌ CoA + ATP + 3,24-dioxo-cholest-4-en-26-oate  (intracellular)

651. MNXR62686_i, EC 3.1.2.-
   2 H(+) + propanoyl-CoA + 3,24-dioxo-cholest-4-en-26-oate ⇌ 3-oxo-24-(isopropanoyl)-cholest-4,24-dien-26-oyl-CoA + H2O  (intracellular)

652. MNXR63945_i, EC 3.1.7.2
   H(+) + diphosphate(3-) + GTP ⇌ H(+) + guanosine 3'-diphosphate 5'-triphosphate + H2O  (intracellular)
   Genes: MetaCyc_GJJ9_1280_MONOMER

653. MNXR14612_i, EC 2.7.7.48, 2.7.7.6
   diphosphate(3-) + RNA ⇌ RNA + ribonucleoside triphosphate  (intracellular)
   Genes: MetaCyc_GJJ9_3384_MONOMER or MetaCyc_GJJ9_465_MONOMER or MetaCyc_GJJ9_466_MONOMER or MetaCyc_GJJ9_506_MONOMER or MetaCyc_GJJ9_1279_MONOMER

654. MNXR17217_i, EC 2.7.7.56, 2.7.7.8
   RNA + ribonucleoside diphosphate ⇌ RNA + phosphate  (intracellular)
   Genes: MetaCyc_GJJ9_1374_MONOMER or MetaCyc_GJJ9_1274_MONOMER

655. MNXR61660_i, EC 3.1.27.1, 3.1.27.5
   RNA + H2O ⇌ a 3' phosphooligonucleotide + nucleoside 3'-phosphate  (intracellular)
   Genes: MetaCyc_GJJ9_1234_MONOMER

656. MNXR61663_i, EC 3.1.27.3, 3.1.27.4
   RNA + H2O ⇌ a 3' phosphooligonucleotide + a 3'-phosphomononucleotide  (intracellular)
   Genes: MetaCyc_GJJ9_749_MONOMER

657. Nucleoside-2',3'-cyclic-phosphate 3'-nucleotidohydrolase, EC 3.1.4.16
   H2O + a nucleoside 2',3'-cyclic phosphate ⇌ H(+) + nucleoside 3'-phosphate  (intracellular)
   Genes: MetaCyc_GJJ9_76_MONOMER

658. NTP phosphohydrolase, EC 3.6.1.15, 3.6.4.13
   H2O + ribonucleoside triphosphate ⇌ 2 H(+) + ribonucleoside diphosphate + phosphate  (intracellular)
   Genes: MetaCyc_GJJ9_1273_MONOMER

659. MNXR57105_i, EC 2.7.7.37
   H(+) + alpha-D-hexose 1-phosphate(2-) + ribonucleoside diphosphate ⇌ a nucleotide diphosphate-aldose + phosphate  (intracellular)
   Genes: MetaCyc_GJJ9_2898_MONOMER

660. ATP:nucleoside-diphosphate phosphotransferase, EC 2.7.4.6
   H(+) + ATP + ribonucleoside diphosphate ⇌ ribonucleoside triphosphate + ADP  (intracellular)
   Genes: MetaCyc_GJJ9_2194_MONOMER

661. 2'-Deoxyribonucleoside triphosphate:oxydized-thioredoxin 2'-oxidoreductase, EC 1.17.4.2
   thioredoxin + ribonucleoside triphosphate ⇌ thioredoxin disulfide + H2O + 2'-deoxyribonucleoside triphosphate  (intracellular)
   Genes: MetaCyc_GJJ9_4900_MONOMER

662. MNXR63596_i, EC 1.8.4.11
   thioredoxin + a protein-L-methionine-(S)-S-oxide ⇌ thioredoxin disulfide + H2O + L-methionine zwitterion  (intracellular)
   Genes: MetaCyc_GJJ9_1809_MONOMER or MetaCyc_GJJ9_2621_MONOMER

663. MNXR61744_i, EC 3.4.11.18
   H2O + a protein with N-terminal methionine ⇌ L-methionine zwitterion + a peptide  (intracellular)
   Genes: MetaCyc_GJJ9_1984_MONOMER

664. MNXR61801_i, EC 3.4.23.43
   a cleaved type IV prepillin + a peptide ⇌ a type IV prepillin  (intracellular)
   Genes: MetaCyc_GJJ9_4525_MONOMER or MetaCyc_GJJ9_2742_MONOMER or MetaCyc_GJJ9_686_MONOMER

665. 2'-Deoxyribonucleoside diphosphate:oxidized-thioredoxin 2'-oxidoreductase, EC 1.17.4.1
   thioredoxin + ribonucleoside diphosphate ⇌ thioredoxin disulfide + H2O + 2'-deoxyribonucleoside diphosphate  (intracellular)
   Genes: MetaCyc_GJJ9_709_MONOMER or MetaCyc_GJJ9_710_MONOMER

666. MNXR64198_i
   thioredoxin ⇌ thioredoxin disulfide + 2 e(-)  (intracellular)

667. MNXR3900_i, EC 3.6.1.-
   H2O + dATP ⇌ H(+) + diphosphate(3-) + dAMP  (intracellular)
   Genes: MetaCyc_GJJ9_2946_MONOMER

668. MNXR20777_i, EC 6.5.1.4
   diphosphate(3-) + Cyclic-Phosphate-Terminated-RNAs + AMP ⇌ 3-Prime-Phosphate-Terminated-RNAs + ATP  (intracellular)
   Genes: MetaCyc_GJJ9_3222_MONOMER

669. MNXR63860_i, EC 2.7.7.77
   H(+) + MoO2-molybdopterin cofactor + GTP ⇌ diphosphate(3-) + Mo(VI)-molybdopterin guanine dinucleotide  (intracellular)
   Genes: MetaCyc_GJJ9_4893_MONOMER or MetaCyc_GJJ9_2398_MONOMER

670. diphosphate phosphohydrolase, EC 3.6.1.1
   H(+) + 2 phosphate ⇌ diphosphate(3-) + H2O  (intracellular)
   Genes: MetaCyc_GJJ9_1129_MONOMER

671. MNXR63196_i, EC 6.3.4.19
   2 H(+) + diphosphate(3-) + AMP + a [tRNAIle2]-2-lysidine34 ⇌ a [tRNAIle2]-cytidine34 + ATP + L-lysinium(1+)  (intracellular)
   Genes: MetaCyc_GJJ9_2243_MONOMER